formate oxidation to CO2

Organism: Chromochloris zofingiensis
Source: CzofingiensisCyc enzyme list, placed on PMN pathways by enzyme name (computationally predicted pathway/genome database)

Identifier: PWY-1881
Pathway class: C1 Compound Utilization and Assimilation; Chemoautotrophic Energy Metabolism
Evidence in the reference record: computational

Steps:
1. formate + NAD+ => CO2 + NADH (EC 1.17.1.9; 1.2.1.2-RXN)
   enzyme: formate dehydrogenase, encoded by Cz10g21240, Cz10g21230, Cz06g15230

Genes (3): Cz10g21240, Cz10g21230, Cz06g15230
